Organism: Cenchrus purpureus
Source: MapMan bin assignment (PLAZA 5.0)

Genes assigned to this bin (2):
- GWHGAORA039930
- GWHGAORA005059

MapMan bin: Vesicle trafficking > Golgi-ER retrograde trafficking > vesicle tethering > DSL1 tethering complex > component MIP2
Identifier: 22.2.3.2.3
Parent bin: Vesicle trafficking > Golgi-ER retrograde trafficking > vesicle tethering > DSL1 tethering complex
